One subsystem of EMBL GEMs Methylobacter tundripaludum SV96, a genome-scale metabolic model of Methylobacter tundripaludum SV96: 20 reactions and 23 genes.
The model file names no subsystems; reactions are grouped by the subsystem or pathway that their identifiers have in BiGG, VMH, KEGG or MetaCyc, so a group may be only a fragment of its pathway.

reaction | equation | compartment | EC | gene rule | PMID
3-deoxy-D-arabino-heptulosonate 7-phosphate synthetase | D-Erythrose 4-phosphate + H2O + Phosphoenolpyruvate => 2-Dehydro-3-deoxy-D-arabino-heptonate 7-phosphate + Phosphate | cytosol | 2.5.1.54 | WP_006891741.1 | -
3-dehydroquinate synthase | 2-Dehydro-3-deoxy-D-arabino-heptonate 7-phosphate => 3-Dehydroquinate + Phosphate | cytosol | 4.2.3.4 | WP_006890248.1 | -
3-dehydroquinate dehydratase, irreversible | 3-Dehydroquinate => 3-Dehydroshikimate + H2O | cytosol | 4.2.1.10 | WP_006892079.1 | -
Shikimate dehydrogenase | 3-Dehydroshikimate + H+ + Nicotinamide adenine dinucleotide phosphate - reduced <=> Nicotinamide adenine dinucleotide phosphate + Shikimate | cytosol | 1.1.1.282 | WP_006891935.1 | -
Shikimate kinase | ATP + Shikimate => ADP + H+ + Shikimate 5-phosphate | cytosol | 2.7.1.71 | WP_006890249.1 | -
3-phosphoshikimate 1-carboxyvinyltransferase | Phosphoenolpyruvate + Shikimate 5-phosphate <=> 5-O-(1-Carboxyvinyl)-3-phosphoshikimate + Phosphate | cytosol | 2.5.1.19 | WP_040581669.1 | -
Chorismate synthase | 5-O-(1-Carboxyvinyl)-3-phosphoshikimate => Chorismate + Phosphate | cytosol | 4.2.3.5 | WP_006890160.1 | -
Anthranilate synthase | Chorismate + L-Glutamine => Anthranilate + L-Glutamate + H+ + Pyruvate | cytosol | 4.1.3.27 | WP_006890603.1 or WP_006890604.1 or (WP_006890603.1 and WP_006890604.1) or (WP_006890604.1 and WP_006891718.1) | -
Anthranilate phosphoribosyltransferase | Anthranilate + 5-Phospho-alpha-D-ribose 1-diphosphate => Diphosphate + N-(5-Phospho-D-ribosyl)anthranilate | cytosol | 2.4.2.18 | WP_006890603.1 or WP_006890604.1 or WP_006891265.1 or WP_006893388.1 | -
Phosphoribosylanthranilate isomerase (irreversible) | N-(5-Phospho-D-ribosyl)anthranilate => 1-(2-Carboxyphenylamino)-1-deoxy-D-ribulose 5-phosphate | cytosol | 5.3.1.24 | WP_006890064.1 | -
Indole-3-glycerol-phosphate synthase | 1-(2-Carboxyphenylamino)-1-deoxy-D-ribulose 5-phosphate + H+ => C'-(3-Indolyl)-glycerol 3-phosphate + CO2 + H2O | cytosol | 4.1.1.48 | WP_006890603.1 or WP_006891266.1 | -
Tryptophan synthase (indoleglycerol phosphate) | C'-(3-Indolyl)-glycerol 3-phosphate + L-Serine => Glyceraldehyde 3-phosphate + H2O + L-Tryptophan | cytosol | 4.2.1.20 | WP_006890065.1 and WP_006890066.1 | -
Tryptophan synthase (indoleglycerol phosphate) | C'-(3-Indolyl)-glycerol 3-phosphate => Glyceraldehyde 3-phosphate + Indole | cytosol | 4.2.1.20 | WP_006890066.1 | -
Tryptophan synthase (indole) | Indole + L-Serine => H2O + L-Tryptophan | cytosol | 4.2.1.20 | WP_006890065.1 | -
Phenylalanine transaminase | 2-Oxoglutarate + L-Phenylalanine <=> L-Glutamate + Phenylpyruvate | cytosol | 2.6.1.9 | WP_006890642.1 or WP_006893258.1 or WP_006893889.1 or WP_040580299.1 | -
Tyrosine transaminase | 2-Oxoglutarate + L-Tyrosine <=> 3-(4-Hydroxyphenyl)pyruvate + L-Glutamate | cytosol | 2.6.1.1, 2.6.1.5, 2.6.1.57 | WP_006890642.1 or WP_006893258.1 or WP_006893889.1 | -
Chorismate mutase | Chorismate => Prephenate | cytosol | 5.4.99.5 | WP_006893888.1 | -
Prephenate dehydrogenase | Nicotinamide adenine dinucleotide + Prephenate => 3-(4-Hydroxyphenyl)pyruvate + CO2 + Nicotinamide adenine dinucleotide - reduced | cytosol | 1.3.1.12 | WP_040581668.1 or WP_040581669.1 | -
Prephenate dehydratase | H+ + Prephenate => CO2 + H2O + Phenylpyruvate | cytosol | 4.2.1.91 | WP_006893888.1 | -
Indole 3 pyruvate decarboxylase | H+ + Indolepyruvate <=> CO2 + Indole 3 acetaldehyde | cytosol | 4.1.1.74 | WP_006889715.1 | -

Genes: WP_006890603.1, WP_006890604.1, WP_006891265.1, WP_006893388.1, WP_006891718.1, WP_006893888.1, WP_006890160.1, WP_006891741.1, WP_006890248.1, WP_006892079.1, WP_006891266.1, WP_006889715.1, WP_006890642.1, WP_006893258.1, WP_006893889.1, WP_040580299.1, WP_040581668.1, WP_040581669.1, WP_006890064.1, WP_006891935.1, WP_006890249.1, WP_006890065.1, WP_006890066.1

Subsystem: Tyrosine, Tryptophan, and Phenylalanine Metabolism